Organism: Capsicum annuum
Source: MapMan bin assignment (PLAZA 5.0)

Genes assigned to this bin (5):
CAN.G1280.45, CAN.G257.33, CAN.G337.12, CAN.G492.35, CAN.G638.24

MapMan bin: Solute transport > channels > VIC superfamily > voltage-gated potassium cation channel (TPK/KCO)
Identifier: 24.3.2.3
Parent bin: Solute transport > channels > VIC superfamily
